AALP_AA6G085900 targets
Arabis alpina, PlantRegMap

Method: promoter motif matches that lie in conserved elements or pass the FunTFBS conservation filter

Targets with a functional binding site (FunTFBS) (366):
AALP_AA2G145400, AALP_AA4G064000, AALP_AA1G264100, AALP_AA5G290600, AALP_AA4G002100, AALP_AA4G186500, AALP_AA5G101200, AALP_AA5G086100, AALP_AA4G243100, AALP_AA5G247500, AALP_AA3G058200, AALP_AA8G076200, AALP_AAs55560U001500, AALP_AA1G345600, AALP_AA6G116200, AALP_AA8G374500, AALP_AA5G033300, AALP_AA3G134100, AALP_AA8G502700, AALP_AA1G342000, AALP_AA7G237700, AALP_AA8G093700, AALP_AA1G149600, AALP_AA2G029300, AALP_AA3G270400,
AALP_AA6G101400, AALP_AA3G289600, AALP_AA6G156400, AALP_AA7G182500, AALP_AA2G186200, AALP_AA8G365300, AALP_AA1G209200, AALP_AA4G097100, AALP_AA4G099600, AALP_AA6G291500, AALP_AA3G207500, AALP_AAs61625U000200, AALP_AA8G003100, AALP_AA7G041000, AALP_AA3G250500, AALP_AA5G002300, AALP_AA4G131900, AALP_AA1G279500, AALP_AA8G124700, AALP_AA2G011000, AALP_AA5G292800, AALP_AA6G084200, AALP_AA4G026700, AALP_AA8G099100, AALP_AA5G281500,
AALP_AA7G146100, AALP_AA1G264000, AALP_AA8G041900, AALP_AA4G223000, AALP_AA4G102200, AALP_AA5G226200, AALP_AA8G372100, AALP_AAs62519U000200, AALP_AA1G115700, AALP_AA1G136000, AALP_AA6G208700, AALP_AA5G165700, AALP_AAs39757U000300, AALP_AA8G283600, AALP_AA3G105800, AALP_AA8G499100, AALP_AA2G256600, AALP_AA2G149000, AALP_AA7G093900, AALP_AA7G085100, AALP_AA4G223100, AALP_AA5G101600, AALP_AA3G042600, AALP_AA3G192600, AALP_AA6G312900,
AALP_AA8G483100, AALP_AA8G410200, AALP_AA4G049800, AALP_AA5G062500, AALP_AA2G025100, AALP_AA3G009700, AALP_AA2G036700, AALP_AA3G135700, AALP_AA6G092900, AALP_AA7G003600, AALP_AA4G071600, AALP_AA3G083900, AALP_AA7G276800, AALP_AA8G365500, AALP_AA8G140400, AALP_AA6G270200, AALP_AA1G167900, AALP_AA2G131400, AALP_AA5G100600, AALP_AA8G082900, AALP_AA3G014500, AALP_AA1G118200, AALP_AA6G292800, TOP6A, AALP_AA6G173400,
AALP_AA3G256800, AALP_AA1G311300, AALP_AAs61025U000300, AALP_AA3G188400, AALP_AA1G030400, AALP_AA1G258100, AALP_AA5G156200, AALP_AA5G091500, AALP_AA5G112300, AALP_AA6G172700, AALP_AA7G092700, AALP_AA6G307100, AALP_AA8G109100, AALP_AA6G186900, AALP_AA8G253900, AALP_AA1G120400, AALP_AA3G286400, AALP_AA8G245300, AALP_AA2G204300, AALP_AA5G124100, AALP_AA4G215700, AALP_AA8G076100, AALP_AA6G121200, AALP_AAs59482U000400, AALP_AA3G006900,
AALP_AA2G207800, AALP_AA5G146900, AALP_AA3G104000, AALP_AA3G372700, AALP_AA3G135100, AALP_AA3G226900, AALP_AA7G178600, AALP_AA2G152000, AALP_AAs55493U000100, AALP_AA1G258500, AALP_AA3G071200, AALP_AA1G258700, AALP_AA8G090600, AALP_AA4G152800, AALP_AA4G014700, AALP_AA7G218000, AALP_AA3G039000, AALP_AA8G201300, AALP_AA7G257400, AALP_AA5G023200, AALP_AA1G267100, AALP_AA2G213100, AALP_AA4G001500, AALP_AAs62100U000100, AALP_AA3G076800,
AALP_AA1G175600, AALP_AA1G258400, AALP_AA2G148900, AALP_AA3G104100, AALP_AA8G082400, AALP_AA1G173700, AALP_AAs59482U000500, AALP_AA8G477900, AALP_AA8G346900, AALP_AA8G372200, AALP_AA4G035600, AALP_AAs68745U000100, AALP_AA8G037300, AALP_AA1G195800, AALP_AA4G258900, AALP_AA3G010900, AALP_AA1G124600, AALP_AA6G217600, AALP_AA5G097800, AALP_AA3G076900, AALP_AAs41740U000200, AALP_AAs48252U001200, AALP_AA2G201900, AALP_AA8G374000, AALP_AA7G170200,
AALP_AA1G066200, AALP_AA3G165200, AALP_AA2G083700, AALP_AA5G171700, AALP_AA5G042400, AALP_AA1G196800, AALP_AA4G159100, AALP_AA6G049700, AALP_AA3G170900, AALP_AA4G254200, AALP_AA8G340900, AALP_AA8G511800, AALP_AA4G238600, AALP_AA8G257700, AALP_AA5G165900, AALP_AA7G084500, AALP_AA2G061000, AALP_AA6G105300, AALP_AA8G277600, AALP_AA6G348800, AALP_AA8G320800, AALP_AA8G149500, AALP_AA4G220500, AALP_AA8G512500, AALP_AA1G342100,
AALP_AA1G339000, AALP_AA8G131100, AALP_AA4G041000, AALP_AA5G072300, AALP_AA6G291900, AALP_AA8G421300, AALP_AA6G020100, AALP_AA8G189400, AALP_AA7G163100, AALP_AA5G291900, AALP_AA5G134100, AALP_AA6G136100, AALP_AA1G198800, AALP_AA1G258200, AALP_AA5G159800, AALP_AA3G039100, AALP_AA8G405600, AALP_AA5G070200, AALP_AA1G306900, AALP_AA5G101800, AALP_AA8G094200, AALP_AA3G207400, AALP_AA5G195500, AALP_AA4G244400, AALP_AA8G057800,
AALP_AA1G252200, AALP_AA3G129100, AALP_AA8G203300, AALP_AA3G049400, AALP_AA3G192700, AALP_AA2G257200, AALP_AA8G306300, AALP_AA4G192100, MLO, AALP_AA5G293500, AALP_AA5G147000, AALP_AAs43532U000100, AALP_AA5G161300, AALP_AA3G092800, AALP_AA3G052700, AALP_AA5G062100, AALP_AA8G321900, AALP_AA1G300700, AALP_AA1G342800, AALP_AA2G195200, AALP_AA7G071500, AALP_AA8G050100, AALP_AA8G014500, AALP_AA8G011300, AALP_AA4G220600,
AALP_AA3G318600, AALP_AA8G417300, AALP_AA6G192300, AALP_AA5G032700, AALP_AA8G348700, AALP_AA6G101300, AALP_AA2G223900, AALP_AA4G179200, AALP_AA8G370900, AALP_AAs66747U000700, AALP_AA8G254000, AALP_AA5G202300, AALP_AA2G153300, AALP_AA5G161200, AALP_AA1G210200, AALP_AA2G242800, AALP_AA3G128900, AALP_AA8G507300, AALP_AA6G136800, AALP_AA2G177100, AALP_AA8G187500, AALP_AA1G330200, AALP_AA5G146300, AALP_AA2G199000, AALP_AA3G265200,
AALP_AA3G310100, AALP_AA6G230800, AALP_AA6G208600, AALP_AA8G087500, AALP_AA5G012400, AALP_AA3G213100, AALP_AA8G089300, AALP_AA8G145700, AALP_AA1G205000, AALP_AA6G075000, AALP_AA1G289400, AALP_AA1G189900, AALP_AA8G140500, AALP_AA8G246000, AALP_AA2G213200, AALP_AA1G169300, AALP_AA2G065000, AALP_AAs67487U000300, AALP_AA2G063000, AALP_AA8G432900, AALP_AA3G130600, AALP_AA5G004100, AALP_AA5G234500, AALP_AA2G017800, AALP_AA3G100000,
AALP_AA2G221600, AALP_AA8G316200, AALP_AA2G055200, AALP_AA2G121200, AALP_AA8G253400, AALP_AA4G025200, AALP_AA8G082300, AALP_AA5G221600, AALP_AA8G095700, AALP_AA1G158800, AALP_AA6G048200, AALP_AA3G048500, AALP_AA2G128500, AALP_AA4G163800, AALP_AA2G037400, AALP_AA3G157000, AALP_AA4G168300, AALP_AA6G186700, AALP_AA6G229300, AALP_AA7G111600, AALP_AA6G330600, AALP_AA6G321200, AALP_AAs64694U000300, AALP_AA1G215200, AALP_AA2G082400,
AALP_AA8G516300, AALP_AA4G160200, AALP_AA2G224000, AALP_AA5G158100, AALP_AA4G086300, AALP_AAs74346U000200, AALP_AA4G135800, AALP_AA5G254400, AALP_AA5G285600, AALP_AA5G220700, AALP_AA8G337300, AALP_AA7G095700, AALP_AA2G066600, AALP_AA3G036900, AALP_AA2G006300, AALP_AA8G260700, AALP_AA8G437300, AALP_AA8G488700, AALP_AA8G347600, AALP_AA3G280000, AALP_AA8G048200, AALP_AA4G056900, AALP_AA5G165600, AALP_AA3G145700, AALP_AAs62920U000200,
AALP_AA8G085900, AALP_AA6G241000, AALP_AA1G307500, AALP_AA5G124000, AALP_AA5G036000, AALP_AA6G080500, AALP_AA1G021500, AALP_AA5G279700, AALP_AA8G394400, AALP_AA7G036400, AALP_AAs47561U001000, AALP_AA7G253500, AALP_AA7G003700, AALP_AA1G202700, AALP_AA6G106800, AALP_AA3G196500

Targets with a motif in a conserved element (787):
AALP_AA1G009200, AALP_AA1G013300, AALP_AA1G014100, AALP_AA1G014200, AALP_AA1G014500, AALP_AA1G015000, AALP_AA1G015200, AALP_AA1G015300, AALP_AA1G018300, AALP_AA1G018900, AALP_AA1G022900, AALP_AA1G029200, AALP_AA1G030100, AALP_AA1G031300, AALP_AA1G032400, AALP_AA1G032500, AALP_AA1G038500, AALP_AA1G041900, AALP_AA1G045900, AALP_AA1G046000, AALP_AA1G053900, AALP_AA1G054000, AALP_AA1G055200, AALP_AA1G059400, AALP_AA1G065800,
AALP_AA1G069900, AALP_AA1G072700, AALP_AA1G083900, AALP_AA1G090800, AALP_AA1G092200, AALP_AA1G102800, AALP_AA1G103400, AALP_AA1G109200, AALP_AA1G113800, AALP_AA1G120900, AALP_AA1G121600, AALP_AA1G125800, AALP_AA1G130400, AALP_AA1G130500, AALP_AA1G134000, AALP_AA1G136100, AALP_AA1G143300, AALP_AA1G143400, AALP_AA1G154200, AALP_AA1G154400, AALP_AA1G168900, AALP_AA1G171200, AALP_AA1G173200, AALP_AA1G174400, AALP_AA1G174600,
AALP_AA1G176100, AALP_AA1G177200, AALP_AA1G177300, AALP_AA1G180000, AALP_AA1G180800, AALP_AA1G186200, AALP_AA1G187500, AALP_AA1G192600, AALP_AA1G192900, AALP_AA1G193400, AALP_AA1G193600, AALP_AA1G204300, AALP_AA1G204700, AALP_AA1G204800, AALP_AA1G205500, AALP_AA1G207500, AALP_AA1G208300, AALP_AA1G225500, AALP_AA1G229400, AALP_AA1G230400, AALP_AA1G238600, AALP_AA1G248800, AALP_AA1G254200, AALP_AA1G256600, AALP_AA1G260000,
AALP_AA1G269200, AALP_AA1G276000, AALP_AA1G276600, AALP_AA1G278200, AALP_AA1G282900, AALP_AA1G285200, AALP_AA1G286200, AALP_AA1G286300, AALP_AA1G295600, AALP_AA1G305500, AALP_AA1G318700, AALP_AA1G320100, AALP_AA1G320200, AALP_AA1G320300, AALP_AA1G321900, AALP_AA1G323700, AALP_AA1G327600, AALP_AA1G328600, AALP_AA1G329800, AALP_AA1G329900, AALP_AA1G332200, AALP_AA1G332300, AALP_AA1G332500, AALP_AA1G333000, AALP_AA1G333700,
AALP_AA1G337300, AALP_AA1G341900, AALP_AA2G006400, AALP_AA2G015700, AALP_AA2G023600, AALP_AA2G024000, AALP_AA2G031400, AALP_AA2G038400, AALP_AA2G046200, AALP_AA2G047000, AALP_AA2G055100, AALP_AA2G063500, AALP_AA2G069400, AALP_AA2G071300, AALP_AA2G073500, AALP_AA2G076200, AALP_AA2G079000, AALP_AA2G082500, AALP_AA2G084000, AALP_AA2G085700, AALP_AA2G088400, AALP_AA2G090700, AALP_AA2G093100, AALP_AA2G095600, AALP_AA2G095900,
AALP_AA2G097600, AALP_AA2G101000, AALP_AA2G112600, AALP_AA2G113200, AALP_AA2G115400, AALP_AA2G115700, AALP_AA2G116500, AALP_AA2G121800, AALP_AA2G133200, AALP_AA2G142400, AALP_AA2G145500, AALP_AA2G149600, AALP_AA2G156500, AALP_AA2G158700, AALP_AA2G158800, AALP_AA2G159200, AALP_AA2G167200, AALP_AA2G175300, AALP_AA2G175600, AALP_AA2G176000, AALP_AA2G176800, AALP_AA2G178400, AALP_AA2G182200, AALP_AA2G188600, AALP_AA2G189700,
AALP_AA2G191600, AALP_AA2G192100, AALP_AA2G194100, AALP_AA2G194200, AALP_AA2G209900, AALP_AA2G215400, AALP_AA2G220500, AALP_AA2G221900, AALP_AA2G224400, AALP_AA2G234700, AALP_AA2G240100, AALP_AA2G246300, AALP_AA2G249000, AALP_AA2G249200, AALP_AA2G249300, AALP_AA2G254900, AALP_AA2G258200, AALP_AA2G258300, AALP_AA2G260000, AALP_AA2G261200, AALP_AA3G000100, AALP_AA3G002100, AALP_AA3G005900, AALP_AA3G007800, AALP_AA3G009200,
AALP_AA3G009400, AALP_AA3G009500, AALP_AA3G014400, AALP_AA3G029700, AALP_AA3G029800, AALP_AA3G031200, AALP_AA3G034000, AALP_AA3G036800, AALP_AA3G042000, AALP_AA3G045700, AALP_AA3G051400, AALP_AA3G054600, AALP_AA3G066900, AALP_AA3G067000, AALP_AA3G075500, AALP_AA3G077700, AALP_AA3G079200, AALP_AA3G083200, AALP_AA3G083300, AALP_AA3G084000, AALP_AA3G092000, AALP_AA3G102800, AALP_AA3G103100, AALP_AA3G103400, AALP_AA3G103500,
AALP_AA3G103600, AALP_AA3G107000, AALP_AA3G107300, AALP_AA3G110600, AALP_AA3G115600, AALP_AA3G124000, AALP_AA3G124100, AALP_AA3G125000, AALP_AA3G127900, AALP_AA3G128100, AALP_AA3G133000, AALP_AA3G133100, AALP_AA3G134800, AALP_AA3G140000, AALP_AA3G143200, AALP_AA3G143300, AALP_AA3G146600, AALP_AA3G147100, AALP_AA3G151100, AALP_AA3G155600, AALP_AA3G157400, AALP_AA3G160300, AALP_AA3G170500, AALP_AA3G171100, AALP_AA3G182900,
AALP_AA3G184700, AALP_AA3G192800, AALP_AA3G195800, AALP_AA3G198500, AALP_AA3G200300, AALP_AA3G204700, AALP_AA3G205400, AALP_AA3G210100, AALP_AA3G216100, AALP_AA3G218800, AALP_AA3G222600, AALP_AA3G223300, AALP_AA3G225800, AALP_AA3G226700, AALP_AA3G230400, AALP_AA3G252200, AALP_AA3G252700, AALP_AA3G253700, AALP_AA3G262100, AALP_AA3G262800, AALP_AA3G262900, AALP_AA3G263700, AALP_AA3G263800, AALP_AA3G283700, AALP_AA3G291500,
AALP_AA3G295100, AALP_AA3G308900, AALP_AA3G309000, AALP_AA3G323300, AALP_AA3G329800, AALP_AA3G331500, AALP_AA3G332200, AALP_AA3G334900, AALP_AA3G336300, AALP_AA3G337000, AALP_AA3G344000, AALP_AA3G348000, AALP_AA3G352000, AALP_AA3G355200, AALP_AA3G357700, AALP_AA3G359200, AALP_AA3G360000, AALP_AA3G360800, AALP_AA3G360900, AALP_AA3G362300, AALP_AA3G370200, AALP_AA3G371800, AALP_AA3G377000, AALP_AA4G000200, AALP_AA4G001900,
AALP_AA4G025000, AALP_AA4G029800, AALP_AA4G032800, AALP_AA4G037800, AALP_AA4G038500, AALP_AA4G038600, AALP_AA4G046600, AALP_AA4G054000, AALP_AA4G055400, AALP_AA4G072300, AALP_AA4G073800, AALP_AA4G076400, AALP_AA4G076600, AALP_AA4G080700, AALP_AA4G091400, AALP_AA4G094200, AALP_AA4G094600, AALP_AA4G103400, AALP_AA4G112300, AALP_AA4G113400, AALP_AA4G117900, AALP_AA4G120400, AALP_AA4G120500, AALP_AA4G121400, AALP_AA4G123400,
AALP_AA4G128000, AALP_AA4G128700, AALP_AA4G130300, AALP_AA4G136200, AALP_AA4G137000, AALP_AA4G141500, AALP_AA4G142600, AALP_AA4G143900, AALP_AA4G145400, AALP_AA4G145500, AALP_AA4G147100, AALP_AA4G147200, AALP_AA4G157600, AALP_AA4G161700, AALP_AA4G163500, AALP_AA4G168700, AALP_AA4G168900, AALP_AA4G169200, AALP_AA4G181900, AALP_AA4G182500, AALP_AA4G186200, AALP_AA4G188900, AALP_AA4G189800, AALP_AA4G192700, AALP_AA4G192900,
AALP_AA4G193000, AALP_AA4G198400, AALP_AA4G203900, AALP_AA4G204400, AALP_AA4G204500, AALP_AA4G220300, AALP_AA4G233100, AALP_AA4G236600, AALP_AA4G240900, AALP_AA4G242800, AALP_AA4G242900, AALP_AA4G243200, AALP_AA4G244500, AALP_AA4G251100, AALP_AA4G259200, AALP_AA4G271000, AALP_AA4G272400, AALP_AA4G272500, AALP_AA4G273000, AALP_AA5G000100, AALP_AA5G000200, AALP_AA5G000300, AALP_AA5G000400, AALP_AA5G000600, AALP_AA5G000700,
AALP_AA5G001400, AALP_AA5G003200, AALP_AA5G006100, AALP_AA5G007200, AALP_AA5G014300, AALP_AA5G018400, AALP_AA5G023300, AALP_AA5G025400, AALP_AA5G033900, AALP_AA5G048800, AALP_AA5G066500, AALP_AA5G067700, AALP_AA5G071700, AALP_AA5G077400, AALP_AA5G077500, AALP_AA5G080500, AALP_AA5G082000, AALP_AA5G088900, AALP_AA5G107300, AALP_AA5G114700, AALP_AA5G121400, AALP_AA5G124600, AALP_AA5G129300, AALP_AA5G130500, AALP_AA5G133700,
AALP_AA5G136900, AALP_AA5G150800, AALP_AA5G151800, AALP_AA5G152500, AALP_AA5G152900, AALP_AA5G155400, AALP_AA5G158500, AALP_AA5G161000, AALP_AA5G172200, AALP_AA5G173500, AALP_AA5G185300, AALP_AA5G188400, AALP_AA5G195000, AALP_AA5G197600, AALP_AA5G201800, AALP_AA5G201900, AALP_AA5G206900, AALP_AA5G210900, AALP_AA5G215600, AALP_AA5G216900, AALP_AA5G217000, AALP_AA5G217200, AALP_AA5G223200, AALP_AA5G225800, AALP_AA5G234200,
AALP_AA5G242300, AALP_AA5G242400, AALP_AA5G242600, AALP_AA5G253400, AALP_AA5G257800, AALP_AA5G258300, AALP_AA5G258900, AALP_AA5G268900, AALP_AA5G272600, AALP_AA5G274300, AALP_AA5G280400, AALP_AA5G282800, AALP_AA5G285000, AALP_AA5G285100, AALP_AA5G291700, AALP_AA5G292900, AALP_AA5G293400, AALP_AA6G000300, AALP_AA6G000600, AALP_AA6G000700, AALP_AA6G003500, AALP_AA6G004700, AALP_AA6G013400, AALP_AA6G014800, AALP_AA6G015200,
AALP_AA6G016200, AALP_AA6G020500, AALP_AA6G036300, AALP_AA6G038400, AALP_AA6G038700, AALP_AA6G049100, AALP_AA6G055100, AALP_AA6G055900, AALP_AA6G058000, AALP_AA6G061200, AALP_AA6G067100, AALP_AA6G067700, AALP_AA6G073100, AALP_AA6G078300, AALP_AA6G083500, AALP_AA6G094900, AALP_AA6G099800, AALP_AA6G116300, AALP_AA6G119900, AALP_AA6G126100, AALP_AA6G130300, AALP_AA6G136600, AALP_AA6G139100, AALP_AA6G144600, AALP_AA6G146100,
AALP_AA6G148200, AALP_AA6G148300, AALP_AA6G180500, AALP_AA6G191500, AALP_AA6G195700, AALP_AA6G197500, AALP_AA6G202500, AALP_AA6G203700, AALP_AA6G207400, AALP_AA6G209900, AALP_AA6G210200, AALP_AA6G224000, AALP_AA6G232900, AALP_AA6G235400, AALP_AA6G251800, AALP_AA6G252500, AALP_AA6G255900, AALP_AA6G259000, AALP_AA6G274400, AALP_AA6G284300, AALP_AA6G285100, AALP_AA6G285500, AALP_AA6G290300, AALP_AA6G292700, AALP_AA6G293300,
AALP_AA6G295500, AALP_AA6G297400, AALP_AA6G303600, AALP_AA6G303900, AALP_AA6G304000, AALP_AA6G307400, AALP_AA6G310000, AALP_AA6G310900, AALP_AA6G314500, AALP_AA6G317800, AALP_AA6G318800, AALP_AA6G324400, AALP_AA6G326200, AALP_AA6G337900, AALP_AA6G348400, AALP_AA6G349300, AALP_AA7G001400, AALP_AA7G012800, AALP_AA7G012900, AALP_AA7G015900, AALP_AA7G019900, AALP_AA7G020000, AALP_AA7G020300, AALP_AA7G022200, AALP_AA7G027300,
AALP_AA7G032700, AALP_AA7G042000, AALP_AA7G043400, AALP_AA7G045500, AALP_AA7G048900, AALP_AA7G053900, AALP_AA7G056400, AALP_AA7G061300, AALP_AA7G076900, AALP_AA7G083900, AALP_AA7G084100, AALP_AA7G084400, AALP_AA7G086500, AALP_AA7G086700, AALP_AA7G096400, AALP_AA7G101200, AALP_AA7G102000, AALP_AA7G103000, AALP_AA7G103100, AALP_AA7G104000, AALP_AA7G107700, AALP_AA7G118300, AALP_AA7G124600, AALP_AA7G129200, AALP_AA7G130200,
AALP_AA7G142300, AALP_AA7G148900, AALP_AA7G149600, AALP_AA7G149700, AALP_AA7G150500, AALP_AA7G156700, AALP_AA7G161000, AALP_AA7G161100, AALP_AA7G161600, AALP_AA7G163000, AALP_AA7G163200, AALP_AA7G164300, AALP_AA7G168300, AALP_AA7G168500, AALP_AA7G174400, AALP_AA7G180700, AALP_AA7G185600, AALP_AA7G196600, AALP_AA7G200900, AALP_AA7G202000, AALP_AA7G202400, AALP_AA7G207000, AALP_AA7G207500, AALP_AA7G212000, AALP_AA7G213800,
AALP_AA7G222300, AALP_AA7G224000, AALP_AA7G227800, AALP_AA7G228200, AALP_AA7G229100, AALP_AA7G229400, AALP_AA7G231900, AALP_AA7G232900, AALP_AA7G234100, AALP_AA7G235400, AALP_AA7G242700, AALP_AA7G243100, AALP_AA7G247500, AALP_AA7G247600, AALP_AA7G255200, AALP_AA7G255700, AALP_AA7G258400, AALP_AA7G258900, AALP_AA7G259900, AALP_AA7G260600, AALP_AA7G262900, AALP_AA7G263000, AALP_AA7G263400, AALP_AA7G263500, AALP_AA7G265100,
AALP_AA7G266700, AALP_AA7G279700, AALP_AA8G000300, AALP_AA8G005900, AALP_AA8G009600, AALP_AA8G010200, AALP_AA8G013100, AALP_AA8G013900, AALP_AA8G017800, AALP_AA8G018100, AALP_AA8G019700, AALP_AA8G020400, AALP_AA8G020500, AALP_AA8G024000, AALP_AA8G028200, AALP_AA8G028900, AALP_AA8G030600, AALP_AA8G031600, AALP_AA8G039900, AALP_AA8G040200, AALP_AA8G040300, AALP_AA8G043500, AALP_AA8G048500, AALP_AA8G049900, AALP_AA8G050000,
AALP_AA8G050500, AALP_AA8G052800, AALP_AA8G056800, AALP_AA8G059900, AALP_AA8G064600, AALP_AA8G072000, AALP_AA8G074800, AALP_AA8G074900, AALP_AA8G076300, AALP_AA8G076800, AALP_AA8G081300, AALP_AA8G086900, AALP_AA8G088200, AALP_AA8G088600, AALP_AA8G088900, AALP_AA8G089700, AALP_AA8G095400, AALP_AA8G099400, AALP_AA8G101600, AALP_AA8G102000, AALP_AA8G107100, AALP_AA8G114500, AALP_AA8G118500, AALP_AA8G119600, AALP_AA8G127700,
AALP_AA8G131900, AALP_AA8G132000, AALP_AA8G135000, AALP_AA8G135700, AALP_AA8G144700, AALP_AA8G145900, AALP_AA8G147600, AALP_AA8G148200, AALP_AA8G150700, AALP_AA8G152800, AALP_AA8G156000, AALP_AA8G162900, AALP_AA8G170600, AALP_AA8G171500, AALP_AA8G171600, AALP_AA8G174300, AALP_AA8G176600, AALP_AA8G179700, AALP_AA8G180800, AALP_AA8G182600, AALP_AA8G185600, AALP_AA8G187300, AALP_AA8G188800, AALP_AA8G197400, AALP_AA8G197800,
AALP_AA8G198400, AALP_AA8G198600, AALP_AA8G198700, AALP_AA8G199800, AALP_AA8G199900, AALP_AA8G202400, AALP_AA8G219700, AALP_AA8G222000, AALP_AA8G224400, AALP_AA8G225800, AALP_AA8G231600, AALP_AA8G233700, AALP_AA8G236700, AALP_AA8G237000, AALP_AA8G238700, AALP_AA8G248300, AALP_AA8G252200, AALP_AA8G256900, AALP_AA8G258600, AALP_AA8G261300, AALP_AA8G261400, AALP_AA8G277800, AALP_AA8G280300, AALP_AA8G285200, AALP_AA8G285500,
AALP_AA8G288500, AALP_AA8G291100, AALP_AA8G307400, AALP_AA8G310800, AALP_AA8G314300, AALP_AA8G314700, AALP_AA8G314800, AALP_AA8G316000, AALP_AA8G316100, AALP_AA8G321100, AALP_AA8G324700, AALP_AA8G328000, AALP_AA8G334100, AALP_AA8G339300, AALP_AA8G339500, AALP_AA8G339600, AALP_AA8G340600, AALP_AA8G342300, AALP_AA8G347200, AALP_AA8G352500, AALP_AA8G354800, AALP_AA8G355600, AALP_AA8G359500, AALP_AA8G361800, AALP_AA8G362500,
AALP_AA8G364700, AALP_AA8G367800, AALP_AA8G371600, AALP_AA8G373300, AALP_AA8G374700, AALP_AA8G380800, AALP_AA8G387300, AALP_AA8G389600, AALP_AA8G403600, AALP_AA8G412000, AALP_AA8G412600, AALP_AA8G422800, AALP_AA8G422900, AALP_AA8G423100, AALP_AA8G425000, AALP_AA8G426100, AALP_AA8G432300, AALP_AA8G434700, AALP_AA8G436000, AALP_AA8G443900, AALP_AA8G444000, AALP_AA8G454300, AALP_AA8G455800, AALP_AA8G457100, AALP_AA8G460100,
AALP_AA8G460700, AALP_AA8G461700, AALP_AA8G461800, AALP_AA8G464700, AALP_AA8G465200, AALP_AA8G467500, AALP_AA8G471600, AALP_AA8G472400, AALP_AA8G473500, AALP_AA8G473700, AALP_AA8G479800, AALP_AA8G481600, AALP_AA8G486000, AALP_AA8G486300, AALP_AA8G487600, AALP_AA8G488800, AALP_AA8G488900, AALP_AA8G493100, AALP_AA8G493300, AALP_AA8G494700, AALP_AA8G499200, AALP_AA8G499400, AALP_AA8G499900, AALP_AA8G502100, AALP_AA8G503500,
AALP_AA8G503800, AALP_AA8G507100, AALP_AA8G511300, AALP_AA8G513700, AALP_AAs40503U000500, AALP_AAs41313U000200, AALP_AAs42083U000100, AALP_AAs42393U000600, AALP_AAs42443U000100, AALP_AAs45999U001000, AALP_AAs48765U000400, AALP_AAs51321U000500, AALP_AAs52928U000100, AALP_AAs53505U000200, AALP_AAs55026U000200, AALP_AAs55026U000500, AALP_AAs55560U000700, AALP_AAs57561U000200, AALP_AAs58717U000300, AALP_AAs58904U000600, AALP_AAs64104U000500, AALP_AAs65482U000100, AALP_AAs65934U000800, AALP_AAs68437U000400, AALP_AAs70111U000100,
AALP_AAs71746U000200, AALP_AAs73517U000100, AALP_AAs73797U000400, AALP_AAs74153U000100, AALP_AAs74153U000300, AALP_AAs74715U000200, GATA, LIP1, MED4, PFK, psaA, psbC
